MapMan bin: Protein homeostasis > proteolysis > serine peptidase activities > Rhomboid-type protease activities > Rhomboid-type serine peptidase *(RBL14)
Species: Solanum tuberosum
Database: MapMan bin assignment (Mercator4 v7, UniTato)
Identifier: 19.3.2.6.6
Parent bin: Protein homeostasis > proteolysis > serine peptidase activities > Rhomboid-type protease activities

Genes assigned to this bin (2):
- Soltu.DM.05G016230
- Soltu.DM.07G013730
